Phytohormone action > auxin > transport > auxin efflux transporter (ABCB19)
Physcomitrium patens, MapMan bin assignment (PLAZA 5.0)

Identifier: 11.2.4.3
Parent bin: Phytohormone action > auxin > transport

Genes assigned to this bin (2):
- LOC112283755 (ABC transporter B family member 19)
- LOC112287652 (ABC transporter B family member 19)
